L-phenylalanine biosynthesis in Rhododendron williamsianum

Class: Amino-acid biosynthesis. Proteins placed by automatic annotation (unreviewed entries).

Sub-pathway: L-phenylalanine from L-arogenate
Step 1 of 1: arogenate dehydratase (EC 4.2.1.91). Genes: C3L33_04696 (A0A6A4LR47), C3L33_10191 (A0A6A4LR58), C3L33_06770 (A0A6A4LY38)
  L-arogenate + H(+) = L-phenylalanine + CO2 + H2O [RHEA:12536]

Sub-pathway: phenylpyruvate from prephenate
Step 1 of 1: prephenate dehydratase (EC 4.2.1.51); arogenate dehydratase (EC 4.2.1.91). Genes: C3L33_04619 (A0A6A4M9V7)
  prephenate + H(+) = 3-phenylpyruvate + CO2 + H2O [RHEA:21648]
  L-arogenate + H(+) = L-phenylalanine + CO2 + H2O [RHEA:12536]

Not placed at a step:
Other members. Genes: C3L33_15382 (A0A6A4KY33)
